Menaquinone biosynthesis in Desulfofarcimen acetoxidans DSM 771

Class: Quinol/quinone metabolism. Proteins placed by automatic annotation (unreviewed entries).

Sub-pathway: menaquinol from 1,4-dihydroxy-2-naphthoate
Step 2 of 2: demethylmenaquinone methyltransferase (EC 2.1.1.163). Genes: menG (Dtox_1999, C8VYF3)
  a 2-demethylmenaquinol + S-adenosyl-L-methionine = a menaquinol + S-adenosyl-L-homocysteine + H(+) [RHEA:42640]

Not placed at a step:
Member: futalosine hydrolase (EC 3.2.2.26). Genes: mqnB (Dtox_4200, C8VZC3)
  futalosine + H2O = dehypoxanthine futalosine + hypoxanthine [RHEA:25904]
Member: aminodeoxyfutalosine synthase (EC 2.5.1.120). Genes: mqnE (Dtox_1643, C8VWE8)
  3-[(1-carboxyvinyl)-oxy]benzoate + S-adenosyl-L-methionine + H2O = 6-amino-6-deoxyfutalosine + hydrogencarbonate + L-methionine + H(+) [RHEA:33075]
Member: cyclic dehypoxanthinyl futalosine synthase (EC 1.21.98.1). Genes: mqnC (Dtox_1645, C8VWF0)
  dehypoxanthine futalosine + S-adenosyl-L-methionine = cyclic dehypoxanthinylfutalosinate + 5'-deoxyadenosine + L-methionine + H(+) [RHEA:33083]
Member: 5,8-dihydroxy-2-naphthoate synthase (EC 4.1.99.29). Genes: mqnD (Dtox_4199, C8VZC2)
  cyclic dehypoxanthinylfutalosinate = 1,4-dihydroxy-6-naphthoate + dihydroxyacetone [RHEA:33087]
Member: chorismate dehydratase (EC 4.2.1.151). Genes: mqnA (Dtox_1644, C8VWE9)
  chorismate = 3-[(1-carboxyvinyl)-oxy]benzoate + H2O [RHEA:40051]
